Pathway: Toluene degradation - Rhizobium tumorigenes
KEGG pathway rtu00623
Organism: Rhizobium tumorigenes (Prokaryotes > Bacteria > Alphaproteobacteria > Rhizobium)
The steps and any description are KEGG's general ones. This genome's genes are matched to them by orthology.
Class: Metabolism > Xenobiotics biodegradation and metabolism

Reactions
3-Chloro-2-methyldienelactone => 3-Chloro-2-methylmaleylacetate. 3-Chloro-2-methyldienelactone + H2O <=> 3-Chloro-2-methylmaleylacetate (R09220, EC 3.1.1.45). Catalysed by carboxymethylenebutenolidase: PR017_26840.
2-Chloro-5-methyl-cis-dienelactone => 2-Chloro-5-methylmaleylacetate. 2-Chloro-5-methyl-cis-dienelactone + H2O <=> 2-Chloro-5-methylmaleylacetate (R09222, EC 3.1.1.45). Catalysed by carboxymethylenebutenolidase: PR017_26840.
2-Chloro-5-methylmaleylacetate => 5-Methylmaleylacetate. 2-Chloro-5-methylmaleylacetate + NADH + H+ <=> 5-Methylmaleylacetate + NAD+ + Hydrochloric acid (R09223, EC 1.3.1.32). Catalysed by maleylacetate reductase: PR017_27950.
5-Methylmaleylacetate => 2-Methyl-3-oxoadipate. 5-Methylmaleylacetate + NADH + H+ <=> 2-Methyl-3-oxoadipate + NAD+ (R09224, EC 1.3.1.32). Catalysed by maleylacetate reductase: PR017_27950.

Other genes on the map
PR017_27945: intradiol ring-cleavage dioxygenase [K04098; EC 1.13.11.37]
